# RNA processing > pre-mRNA splicing > U12-type-intron-specific minor spliceosome > U11 small nuclear ribonucleoprotein particle (snRNP) > protein factor (U11-59K)

Organism: Gossypium hirsutum
Source: MapMan bin assignment (PLAZA 5.0)

Genes assigned to this bin (2):
- Gohir.A07G140500
- Gohir.D07G145800

Identifier: 16.2.4.1.3
Parent bin: RNA processing > pre-mRNA splicing > U12-type-intron-specific minor spliceosome > U11 small nuclear ribonucleoprotein particle (snRNP)
